Pyruvate metabolism in Tessaracoccus oleiagri CGMCC 1 9159
Subsystem of EMBL GEMs Tessaracoccus oleiagri CGMCC 1 9159, a genome-scale metabolic model of Tessaracoccus oleiagri CGMCC 1 9159. It holds 7 reactions and 7 genes.
The model file names no subsystems; reactions are grouped by the subsystem or pathway that their identifiers have in BiGG, VMH, KEGG or MetaCyc, so a group may be only a fragment of its pathway.

1. Acetate kinase, EC 2.7.2.15
   Acetate + ATP <=> Acetyl phosphate + ADP  (cytosol)
   Genes: WP_093248642.1

2. Phosphotransacetylase, EC 2.3.1.8
   Acetyl-CoA + Phosphate <=> Acetyl phosphate + CoA  (cytosol)
   Genes: WP_093248641.1

3. Alcohol dehydrogenase (ethanol), EC 1.1.1.71
   Ethanol + NAD+ <=> Acetaldehyde + H+ + NADH  (cytosol)

4. Aldose reductase (acetol)
   Acetol + H+ + NADPH => (S)-Propane-1,2-diol + NADP+  (cytosol)

5. Oxaloacetate decarboxylase, EC 4.1.1.3
   H+ + Oxaloacetate => CO2 + Pyruvate  (cytosol)
   Genes: WP_093248849.1 or WP_093249310.1

6. Pyruvate formate lyase, EC 2.3.1.54
   CoA + Pyruvate => Acetyl-CoA + Formate  (cytosol)
   Genes: WP_093248611.1 or (WP_093248611.1 and WP_093249535.1)

7. Pyruvate synthase
   CoA + 2 Flavodoxin semi oxidized + Pyruvate => Acetyl-CoA + CO2 + 2 Flavodoxin reduced + H+  (cytosol)
   Genes: WP_093250656.1

Genes: WP_093248642.1, WP_093248849.1, WP_093249310.1, WP_093248611.1, WP_093249535.1, WP_093250656.1, WP_093248641.1